One subsystem of EMBL GEMs Mesotoga prima MesG1 Ag 4 2, a genome-scale metabolic model of Mesotoga prima MesG1 Ag 4 2: 9 reactions.
The model file names no subsystems; reactions are grouped by the subsystem or pathway that their identifiers have in BiGG, VMH, KEGG or MetaCyc, so a group may be only a fragment of its pathway.

1. FASm220
   3 H+ + (S)-Methylmalonyl-CoA + 2 NADPH + Arachidic acid → CO2 + CoA + H2O + 2 NADP+ + Methyl behenic acid  (cytosol)

2. FASm240
   3 H+ + (S)-Methylmalonyl-CoA + 2 NADPH + Methyl behenic acid → CO2 + CoA + H2O + 2 NADP+ + Dimethyl lignoceric acid  (cytosol)

3. FASm260
   3 H+ + (S)-Methylmalonyl-CoA + 2 NADPH + Dimethyl lignoceric acid → CO2 + CoA + H2O + 2 NADP+ + Tri-methyl hexacosanoate  (cytosol)

4. FASm280
   3 H+ + (S)-Methylmalonyl-CoA + 2 NADPH + Tri-methyl hexacosanoate → CO2 + CoA + H2O + 2 NADP+ + Tetra-methyl octacosanoate  (cytosol)

5. PDIMAS
   2 H+ + 2 Tetra-methyl octacosanoate + Phthiocerol A → 2 H2O + Phthiocerol dimycocerosate A (Mtb)  (cytosol)

6. PREPTHS
   14 H+ + 2 Malonyl-CoA + 2 (S)-Methylmalonyl-CoA + 10 NADPH + Eicosanoyl-ACP (n-C20:0) → 2 CO2 + 4 CoA + 5 H2O + 10 NADP+ + Phthiocerol precursor bound ACP  (cytosol)

7. PREPHACPH
   H2O + Phthiocerol precursor bound ACP → Acyl carrier protein + H+ + Phthiocerol precursor  (cytosol)

8. PHTHDLS
   H+ + Phthiocerol precursor → CO2 + Phthiodolone  (cytosol)

9. PHTHS
   S-Adenosyl-L-methionine + NADPH + Phthiodolone → S-Adenosyl-L-homocysteine + NADP+ + Phthiocerol A  (cytosol)

Subsystem: Membrane Metabolism